Organism: Polynucleobacter antarcticus. Proteins placed by automatic annotation (unreviewed entries).

Sub-pathway: S-adenosyl-L-methionine from L-methionine
Step 1 of 1: methionine adenosyltransferase (EC 2.5.1.6). Genes: metK (DCO16_10750, A0A6M9PMJ2)
  L-methionine + ATP + H2O = S-adenosyl-L-methionine + phosphate + diphosphate [RHEA:21080]

Pathway: S-adenosyl-L-methionine biosynthesis (amino-acid biosynthesis) in Polynucleobacter antarcticus.
